Organism: Flaviflexus salsibiostraticola KCTC 33148, genome GCF_003952265.1 (Actinomycetota); 8 of 11 orthologous groups of one pathway present.

- Cdd, Cytidine deaminase (COG0295; EC 3.5.4.5): EJO69_RS04560 (WP_126039725.1, 135 aa)
  (1) cytidine + H2O + H(+) = uridine + NH4(+). (2) 2'-deoxycytidine + H2O + H(+) = 2'-deoxyuridine + NH4(+)
- Upp, Uracil phosphoribosyltransferase (COG0035; EC 2.4.2.9): EJO69_RS08895 (WP_126041114.1, 212 aa)
  UMP + diphosphate = 5-phospho-alpha-D-ribose 1-diphosphate + uracil
- PyrR, Uracil phosphoribosyltransferase (COG2065; EC 2.4.2.9): EJO69_RS02325 (WP_126038699.1, 178 aa)
  UMP + diphosphate = 5-phospho-alpha-D-ribose 1-diphosphate + uracil
- Udk, Uridine kinase (COG0572; EC 2.7.1.48): EJO69_RS03225 (WP_126039163.1, 188 aa), EJO69_RS06640 (WP_245993520.1, 220 aa)
  (1) uridine + ATP = UMP + ADP + H(+). (2) cytidine + ATP = CMP + ADP + H(+)
- DeoA, Thymidine phosphorylase (COG0213; EC 2.4.2.4): EJO69_RS04555 (WP_126039723.1, 426 aa)
  thymidine + phosphate = 2-deoxy-alpha-D-ribose 1-phosphate + thymine
- NrdB, Ribonucleotide reductase beta subunit (COG0208; EC 1.17.4.1): EJO69_RS08040 (WP_126040842.1, 324 aa)
  a 2'-deoxyribonucleoside 5'-diphosphate + [thioredoxin]-disulfide + H2O = a ribonucleoside 5'-diphosphate + [thioredoxin]-dithiol
- NrdA, Ribonucleotide reductase alpha subunit (COG0209; EC 1.17.4.1): EJO69_RS08075 (WP_126040856.1, 715 aa)
  a 2'-deoxyribonucleoside 5'-diphosphate + [thioredoxin]-disulfide + H2O = a ribonucleoside 5'-diphosphate + [thioredoxin]-dithiol
- Tdk, Thymidine kinase (COG1435; EC 2.7.1.21): EJO69_RS01395 (WP_126038233.1, 213 aa), EJO69_RS02670 (WP_126038875.1, 183 aa)
  thymidine + ATP = dTMP + ADP + H(+)
Not found in this genome: SsnA (COG0402), Udp (COG2820), URH1 (COG1957)

Pathway or system: Pyrimidine salvage.
